Prephenate biosynthesis in Moraxella cuniculi DSM 21768

Class: Metabolic intermediate biosynthesis. Proteins placed by automatic annotation (unreviewed entries).

Sub-pathway: prephenate from chorismate
Step 1 of 1: chorismate mutase (EC 5.4.99.5); prephenate dehydratase (EC 4.2.1.51). Genes: SAMN02745664_10544 (A0A1N7EI38)
  chorismate = prephenate [RHEA:13897]
  prephenate + H(+) = 3-phenylpyruvate + CO2 + H2O [RHEA:21648]
